EMBL GEMs Hyphomonas beringensis 25B14 1: Folate biosynthesis
Organism: Hyphomonas beringensis 25B14 1
3 reactions and 4 genes.
The model file names no subsystems; reactions are grouped by the subsystem or pathway that their identifiers have in BiGG, VMH, KEGG or MetaCyc, so a group may be only a fragment of its pathway.

reaction | equation | compartment | EC | gene rule | PMID
Dihydroneopterin aldolase | Dihydroneopterin -> Glycolaldehyde + 2 Amino 4 hydroxy 6 hydroxymethyl 7 8 dihydropteridine | cytosol | - | WP_034789956.1 or WP_081811153.1 | -
Dihydropteroate synthase | 4-Aminobenzoate + 2 Amino 4 hydroxy 6 hydroxymethyl 7 8 dihydropteridine -> Dihydropteroate + H2O | cytosol | - | WP_051601019.1 | -
PABB | Chorismate + Ammonium -> 4-amino-4-deoxychorismate + H2O | cytosol | 2.6.1.85 | WP_081811255.1 | -